# augustus_masked-scaffold01570-abinit-gene-0.12 targets (part 4 of 6)

Organism: Castanea mollissima
Source: PlantRegMap

Genes with the motif in their promoter, continued:
augustus_masked-scaffold02573-abinit-gene-0.8, maker-scaffold05508-augustus-gene-0.26, g2212, g23070, maker-scaffold01297-augustus-gene-0.35, maker-scaffold10877-augustus-gene-0.2, g65521, g54117, g65381, g14293, g19049, maker-scaffold15698-snap-gene-0.0, snap_masked-scaffold01968-abinit-gene-0.16, augustus_masked-scaffold04043-abinit-gene-0.2, g38394, maker-scaffold00057-augustus-gene-1.53, g25289, g79291, augustus_masked-scaffold03258-abinit-gene-0.4, maker-scaffold40448-snap-gene-0.5, g62282, maker-scaffold02289-augustus-gene-0.26, augustus_masked-scaffold01293-abinit-gene-0.2, maker-scaffold04665-augustus-gene-0.12, g57957,
maker-scaffold03463-snap-gene-0.18, g49300, g3733, maker-scaffold00110-augustus-gene-1.44, augustus_masked-scaffold06995-abinit-gene-0.5, augustus_masked-scaffold05300-abinit-gene-0.3, g74140, augustus_masked-scaffold16195-abinit-gene-0.1, augustus_masked-scaffold00192-abinit-gene-0.4, g9474, g59335, g76371, augustus_masked-scaffold37809-abinit-gene-0.0, g139, augustus_masked-scaffold02737-abinit-gene-0.5, snap_masked-scaffold02840-abinit-gene-0.13, maker-scaffold05975-augustus-gene-0.13, g1701, g67971, g79078, augustus_masked-scaffold04984-abinit-gene-0.5, maker-scaffold00268-snap-gene-1.17, g73872, g47826, g54662,
augustus_masked-scaffold34661-abinit-gene-0.0, g67332, g35250, maker-scaffold02135-augustus-gene-0.28, augustus_masked-scaffold01148-abinit-gene-0.10, g23353, g60770, maker-scaffold08869-snap-gene-0.13, g5633, maker-scaffold00490-snap-gene-0.44, maker-scaffold11477-snap-gene-0.9, augustus_masked-scaffold00629-abinit-gene-0.26, maker-scaffold03099-snap-gene-0.26, g58522, maker-scaffold01262-augustus-gene-0.36, g55009, maker-scaffold01847-augustus-gene-0.20, g54469, g6950, g79263, g8573, snap_masked-scaffold00386-abinit-gene-0.14, maker-scaffold27916-snap-gene-0.6, maker-scaffold00664-augustus-gene-0.32, g12638,
g1461, g30483, g43123, g68595, maker-scaffold02059-augustus-gene-0.36, g43164, g60754, g61208, maker-scaffold16749-augustus-gene-0.4, g61605, maker-scaffold01009-augustus-gene-0.43, maker-scaffold00058-snap-gene-0.45, g14511, g20454, augustus_masked-scaffold01701-abinit-gene-0.2, maker-scaffold01372-augustus-gene-0.33, maker-scaffold02914-augustus-gene-0.14, maker-scaffold01171-augustus-gene-0.24, maker-scaffold02213-augustus-gene-0.26, g79262, snap_masked-scaffold05793-abinit-gene-0.11, g23856, g13325, g47124, g62593,
snap_masked-scaffold00054-abinit-gene-1.24, g30262, g2367, augustus_masked-scaffold03497-abinit-gene-0.1, maker-scaffold00664-augustus-gene-0.30, g54169, g38140, g7268, g24897, g44244, maker-scaffold11819-snap-gene-0.5, g21570, g6856, g30848, augustus_masked-scaffold00438-abinit-gene-1.2, augustus_masked-scaffold02011-abinit-gene-0.11, g77282, augustus_masked-scaffold04309-abinit-gene-0.1, g18868, g55243, maker-scaffold04502-snap-gene-0.30, g65548, maker-scaffold08824-augustus-gene-0.9, g77198, maker-scaffold04275-augustus-gene-0.10,
g66290, augustus_masked-scaffold23956-abinit-gene-0.0, maker-scaffold01172-snap-gene-0.42, maker-scaffold00042-snap-gene-0.41, augustus_masked-scaffold00242-abinit-gene-0.14, g13640, g25019, maker-scaffold03963-snap-gene-0.21, maker-scaffold00256-augustus-gene-0.32, g62045, maker-scaffold03390-snap-gene-0.29, g15199, g51573, g59200, g80286, snap_masked-scaffold09803-abinit-gene-0.10, g63512, augustus_masked-scaffold00074-abinit-gene-1.13, g63336, g37610, g11176, maker-scaffold06169-augustus-gene-0.14, g67727, g58507, maker-scaffold11954-snap-gene-0.10,
snap_masked-scaffold03271-abinit-gene-0.12, g67132, g78508, g30348, maker-scaffold03181-snap-gene-0.24, augustus_masked-scaffold03939-abinit-gene-0.6, g27704, g76827, maker-scaffold03228-snap-gene-0.26, maker-scaffold35714-augustus-gene-0.6, g71676, maker-scaffold02132-augustus-gene-0.23, g33247, g79571, maker-scaffold08602-snap-gene-0.11, g35929, maker-scaffold04010-augustus-gene-0.14, g4552, augustus_masked-scaffold00703-abinit-gene-0.10, augustus_masked-scaffold01840-abinit-gene-0.12, g25887, maker-scaffold02799-snap-gene-0.24, g26681, maker-scaffold02002-snap-gene-0.40, g78698,
augustus_masked-scaffold07128-abinit-gene-0.2, maker-scaffold02463-augustus-gene-0.31, augustus_masked-scaffold06405-abinit-gene-0.1, g80274, g61795, snap_masked-scaffold01198-abinit-gene-0.20, g44074, g40479, g62188, g5286, g73413, g16628, g72444, g74631, maker-scaffold17477-augustus-gene-0.3, g9556, g49787, g72038, maker-scaffold08873-snap-gene-0.14, g60873, snap_masked-scaffold18332-abinit-gene-0.1, maker-scaffold04669-snap-gene-0.20, maker-scaffold16106-snap-gene-0.5, maker-scaffold06865-augustus-gene-0.8, g55280,
g37956, g1773, g40762, snap_masked-scaffold07409-abinit-gene-0.8, g40568, g61661, maker-scaffold01163-augustus-gene-0.28, g44401, g37074, g55973, g46495, g77916, maker-scaffold04662-augustus-gene-0.23, g9142, g80008, maker-scaffold01496-augustus-gene-0.31, g69321, g52203, g69413, maker-scaffold03700-snap-gene-0.23, maker-scaffold24161-augustus-gene-0.4, augustus_masked-scaffold00311-abinit-gene-1.0, g76628, g12393, augustus_masked-scaffold00311-abinit-gene-0.0,
g33936, g18121, augustus_masked-scaffold09209-abinit-gene-0.7, maker-scaffold07994-snap-gene-0.18, maker-scaffold04150-augustus-gene-0.12, g23101, maker-scaffold09869-augustus-gene-0.10, g77107, maker-scaffold02822-augustus-gene-0.23, maker-scaffold02319-augustus-gene-0.30, maker-scaffold04673-snap-gene-0.16, maker-scaffold29725-snap-gene-0.3, g78015, g19983, augustus_masked-scaffold17644-abinit-gene-0.0, snap_masked-scaffold32290-abinit-gene-0.1, maker-scaffold00172-augustus-gene-1.38, maker-scaffold00293-snap-gene-0.41, maker-scaffold01305-snap-gene-0.23, g3171, maker-scaffold05359-augustus-gene-0.19, g17316, g52951, maker-scaffold01241-augustus-gene-0.35, g79922,
augustus_masked-scaffold10654-abinit-gene-0.0, maker-scaffold09380-snap-gene-0.12, augustus_masked-scaffold02463-abinit-gene-0.3, maker-scaffold11380-snap-gene-0.9, g9233, maker-scaffold02485-snap-gene-0.28, maker-scaffold01452-augustus-gene-0.29, g74086, g43746, maker-scaffold01666-snap-gene-0.26, maker-scaffold00858-snap-gene-0.37, g59727, maker-scaffold00935-snap-gene-0.33, g72605, augustus_masked-scaffold00078-abinit-gene-1.15, maker-scaffold03699-augustus-gene-0.9, g79354, maker-scaffold22239-augustus-gene-0.4, g18124, maker-scaffold00479-augustus-gene-0.31, g31537, g72647, g5539, augustus_masked-scaffold35835-abinit-gene-0.1, snap_masked-scaffold01342-abinit-gene-0.26,
g36725, g2090, g7516, g38749, maker-scaffold00413-snap-gene-0.45, augustus_masked-scaffold03181-abinit-gene-0.7, g41114, g72044, augustus_masked-scaffold01448-abinit-gene-0.6, g41676, augustus_masked-scaffold04440-abinit-gene-0.3, maker-scaffold00165-augustus-gene-0.23, maker-scaffold01302-augustus-gene-0.35, g14975, maker-scaffold17403-snap-gene-0.6, g50898, g21188, g5191, g6398, g52956, maker-scaffold03165-snap-gene-0.22, maker-scaffold18037-snap-gene-0.3, g58791, maker-scaffold03708-augustus-gene-0.17, g30474,
maker-scaffold09780-augustus-gene-0.8, augustus_masked-scaffold11204-abinit-gene-0.0, g34950, g74146, g58984, g15542, g61504, maker-scaffold01924-snap-gene-0.33, maker-scaffold00358-augustus-gene-0.46, g25544, maker-scaffold04342-augustus-gene-0.13, augustus_masked-scaffold00395-abinit-gene-0.1, augustus_masked-scaffold15453-abinit-gene-0.1, maker-scaffold03075-augustus-gene-0.21, maker-scaffold12040-snap-gene-0.9, g25043, maker-scaffold04980-augustus-gene-0.6, maker-scaffold04310-snap-gene-0.23, augustus_masked-scaffold15257-abinit-gene-0.1, g19604, maker-scaffold01335-augustus-gene-0.51, g71416, g66847, maker-scaffold10426-snap-gene-0.8, g15426,
maker-scaffold01965-snap-gene-0.31, g23943, g70910, maker-scaffold02496-snap-gene-0.29, g4391, g40894, g17219, snap_masked-scaffold04890-abinit-gene-0.16, g34906, augustus_masked-scaffold38288-abinit-gene-0.0, maker-scaffold11793-augustus-gene-0.6, maker-scaffold04368-snap-gene-0.24, g14267, maker-scaffold00352-augustus-gene-0.35, snap_masked-scaffold36395-abinit-gene-0.5, g15278, augustus_masked-scaffold34747-abinit-gene-0.1, g54685, g55610, g2122, g78560, g27256, g36363, snap_masked-scaffold00037-abinit-gene-1.46, maker-scaffold05357-snap-gene-0.19,
maker-scaffold12546-augustus-gene-0.10, augustus_masked-scaffold01146-abinit-gene-0.16, g60721, g8850, maker-scaffold00422-snap-gene-0.40, g8149, maker-scaffold00215-augustus-gene-0.33, maker-scaffold02993-snap-gene-0.21, g47913, g74260, g27369, g44243, g22683, augustus_masked-scaffold03115-abinit-gene-0.4, g26007, g54858, g54242, g10459, maker-scaffold01966-snap-gene-0.34, g1301, g64711, g3133, maker-scaffold12855-augustus-gene-0.4, g67815, g61967,
g30836, augustus_masked-scaffold00664-abinit-gene-0.3, maker-scaffold05834-augustus-gene-0.19, g43360, maker-scaffold01766-augustus-gene-0.13, augustus_masked-scaffold11891-abinit-gene-0.0, g25266, augustus_masked-scaffold33156-abinit-gene-0.1, maker-scaffold02260-augustus-gene-0.22, maker-scaffold14518-augustus-gene-0.4, augustus_masked-scaffold04063-abinit-gene-0.3, g3586, g51767, g2507, maker-scaffold02763-snap-gene-0.20, g24494, g46865, g35073, g58318, maker-scaffold08222-augustus-gene-0.10, g78741, g49043, g67790, g43883, augustus_masked-scaffold31025-abinit-gene-0.0,
g80296, maker-scaffold16359-augustus-gene-0.7, maker-scaffold07399-augustus-gene-0.6, maker-scaffold00479-augustus-gene-0.28, maker-scaffold01849-augustus-gene-0.30, g41685, maker-scaffold11641-snap-gene-0.9, g6228, g63513, maker-scaffold15695-snap-gene-0.7, maker-scaffold04042-augustus-gene-0.14, maker-scaffold03709-augustus-gene-0.14, maker-scaffold06878-augustus-gene-0.8, snap_masked-scaffold01585-abinit-gene-0.19, g18058, g50509, g78093, g5605, maker-scaffold00257-snap-gene-0.45, augustus_masked-scaffold38250-abinit-gene-0.1, g78978, maker-scaffold37003-snap-gene-0.3, g48522, maker-scaffold03210-augustus-gene-0.20, augustus_masked-scaffold40359-abinit-gene-0.0,
g79506, augustus_masked-scaffold04541-abinit-gene-0.0, g68269, g50665, g78243, g11167, g69884, g17276, maker-scaffold34427-snap-gene-0.6, g72153, g33450, maker-scaffold03930-augustus-gene-0.12, g10437, augustus_masked-scaffold14712-abinit-gene-0.0, g21070, g16712, maker-scaffold07974-augustus-gene-0.6, maker-scaffold20749-augustus-gene-0.1, g72582, maker-scaffold05533-augustus-gene-0.5, maker-scaffold09767-snap-gene-0.8, g51871, g3080, maker-scaffold07946-augustus-gene-0.14, maker-scaffold02505-augustus-gene-0.20,
g72224, maker-scaffold06375-snap-gene-0.19, augustus_masked-scaffold00894-abinit-gene-0.4, maker-scaffold00002-snap-gene-3.26, augustus_masked-scaffold13025-abinit-gene-0.0, g23265, maker-scaffold02336-snap-gene-0.32, g62313, g3264, augustus_masked-scaffold05343-abinit-gene-0.5, augustus_masked-scaffold00923-abinit-gene-0.9, g52089, g59619, g50418, maker-scaffold06727-snap-gene-0.19, maker-scaffold00444-snap-gene-0.53, g25928, g1509, g46379, maker-scaffold04276-snap-gene-0.24, maker-scaffold20750-snap-gene-0.4, g47047, g24420, augustus_masked-scaffold00827-abinit-gene-0.12, g46041,
g2823, maker-scaffold01301-snap-gene-0.31, maker-scaffold10054-snap-gene-0.9, g79036, g40616, g67714, augustus_masked-scaffold08100-abinit-gene-0.0, g44612, maker-scaffold02502-augustus-gene-0.26, g62734, g46072, g75006, g55955, g317, g3574, g36962, g47195, maker-scaffold02132-augustus-gene-0.27, g77196, maker-scaffold09231-augustus-gene-0.11, maker-scaffold02874-snap-gene-0.14, maker-scaffold04746-snap-gene-0.20, g55602, snap_masked-scaffold07837-abinit-gene-0.7, g79940,
maker-scaffold02645-augustus-gene-0.24, snap_masked-scaffold03417-abinit-gene-0.24, g66781, augustus_masked-scaffold27886-abinit-gene-0.1, maker-scaffold13322-augustus-gene-0.2, g79997, g40413, g74549, g6190, maker-scaffold11700-augustus-gene-0.4, maker-scaffold00733-snap-gene-0.55, g75770, g40388, g80227, g80247, g41950, maker-scaffold00747-snap-gene-0.52, g44710, g16128, augustus_masked-scaffold06558-abinit-gene-0.1, g18597, g68440, maker-scaffold08576-augustus-gene-0.7, snap_masked-scaffold03136-abinit-gene-0.9, g44635,
g36303, augustus_masked-scaffold02806-abinit-gene-0.2, augustus_masked-scaffold00155-abinit-gene-1.5, g34501, g74235, maker-scaffold03837-augustus-gene-0.19, g79818, maker-scaffold00878-augustus-gene-0.35, g76363, g57227, maker-scaffold00380-snap-gene-0.34, maker-scaffold01900-augustus-gene-0.38, g43630, g14221, g66614, g75263, g5631, g57234, g54317, g76416, g74200, g3759, g77462, g39239, g36181,
g15161, maker-scaffold07644-snap-gene-0.12, g29580, maker-scaffold03088-snap-gene-0.21, maker-scaffold14287-snap-gene-0.7, g4341, augustus_masked-scaffold02163-abinit-gene-0.3, g32814, g20701, g12732, g41160, maker-scaffold06455-snap-gene-0.18, g30979, g24341, g56784, g23550, g15498, g1311, g25609, maker-scaffold14468-augustus-gene-0.7, augustus_masked-scaffold07585-abinit-gene-0.0, augustus_masked-scaffold05993-abinit-gene-0.3, augustus_masked-scaffold00491-abinit-gene-0.10, g50648, maker-scaffold00249-augustus-gene-0.31,
g30530, g16921, g9731, g27354, maker-scaffold14953-snap-gene-0.3, g78350, augustus_masked-scaffold05952-abinit-gene-0.1, maker-scaffold15831-augustus-gene-0.6, g25607, g52802, maker-scaffold06143-snap-gene-0.16, maker-scaffold01828-augustus-gene-0.24, g9275, maker-scaffold02204-snap-gene-0.35, augustus_masked-scaffold02692-abinit-gene-0.7, g15483, augustus_masked-scaffold00361-abinit-gene-0.7, g1471, g30058, g78826, g6557, augustus_masked-scaffold11067-abinit-gene-0.0, g24023, g13569, g19100,
g74223, g77262, maker-scaffold02668-snap-gene-0.26, g42000, maker-scaffold06885-augustus-gene-0.11, augustus_masked-scaffold32537-abinit-gene-0.0, g76557, g74261, maker-scaffold10661-augustus-gene-0.7, g52983, g10747, g71221, maker-scaffold27364-augustus-gene-0.3, g43274, snap_masked-scaffold03590-abinit-gene-0.26, g29198, g70874, g1210, g62722, augustus_masked-scaffold01782-abinit-gene-0.4, snap_masked-scaffold37389-abinit-gene-0.3, snap_masked-scaffold29725-abinit-gene-0.1, g7690, maker-scaffold00576-augustus-gene-1.10, augustus_masked-scaffold08666-abinit-gene-0.0,
snap_masked-scaffold00131-abinit-gene-0.34, maker-scaffold17751-snap-gene-0.3, g31628, g56730, g67846, g42113, g78331, g26643, g76983, g52650, g12110, g79399, maker-scaffold01077-augustus-gene-0.31, augustus_masked-scaffold00891-abinit-gene-0.9, augustus_masked-scaffold00593-abinit-gene-0.0, g79085, maker-scaffold17993-augustus-gene-0.5, g77378, maker-scaffold06358-snap-gene-0.19, g1838, maker-scaffold22544-augustus-gene-0.2, g11927, maker-scaffold10418-augustus-gene-0.4, maker-scaffold02248-augustus-gene-0.35, maker-scaffold05863-augustus-gene-0.15,
augustus_masked-scaffold02300-abinit-gene-0.1, maker-scaffold03620-augustus-gene-0.12, g1803, g19004, g74881, g38870, g75824, g34006, g36927, g6337, g25366, g71541, augustus_masked-scaffold27996-abinit-gene-0.0, g19367, maker-scaffold03119-snap-gene-0.24, maker-scaffold00083-augustus-gene-0.28, g80132, g38467, g55388, g75701, g1038, augustus_masked-scaffold03139-abinit-gene-0.0, g2003, g20699, g66014,
maker-scaffold00248-snap-gene-0.30, maker-scaffold04889-augustus-gene-0.27, g50748, g53760, g66844, g33131, g46187, g78344, augustus_masked-scaffold04836-abinit-gene-0.2, snap_masked-scaffold01268-abinit-gene-0.20, g77855, augustus_masked-scaffold05983-abinit-gene-0.4, g23364, g76792, g59088, maker-scaffold00458-snap-gene-0.44, maker-scaffold01812-snap-gene-0.40, augustus_masked-scaffold22025-abinit-gene-0.0, maker-scaffold20757-snap-gene-0.7, g35343, augustus_masked-scaffold30805-abinit-gene-0.0, maker-scaffold07626-snap-gene-0.7, maker-scaffold03644-augustus-gene-0.21, maker-scaffold01432-augustus-gene-0.40, maker-scaffold12156-augustus-gene-0.5,
g25425, augustus_masked-scaffold05992-abinit-gene-0.4, g7488, augustus_masked-scaffold30721-abinit-gene-0.1, maker-scaffold04269-augustus-gene-0.26, g57268, maker-scaffold12068-augustus-gene-0.10, g54287, maker-scaffold00467-snap-gene-0.37, g50993, snap_masked-scaffold05416-abinit-gene-0.12, g35413, maker-scaffold00128-augustus-gene-1.29, g49708, g35488, g62590, g28344, g33559, maker-scaffold05857-augustus-gene-0.13, augustus_masked-scaffold01489-abinit-gene-0.8, maker-scaffold03123-snap-gene-0.17, maker-scaffold03500-augustus-gene-0.23, maker-scaffold00677-augustus-gene-0.33, g38818, g23872,
g36536, maker-scaffold09069-augustus-gene-0.9, g65473, maker-scaffold14184-snap-gene-0.3, g79310, g70321, g73625, g70278, g45194, g1939, g58349, g6252, g42322, maker-scaffold06162-snap-gene-0.19, g15355, g62504, g33409, g50143, g9413, g74208, augustus_masked-scaffold06237-abinit-gene-0.1, maker-scaffold07459-augustus-gene-0.8, maker-scaffold04490-augustus-gene-0.13, g48090, g48543,
maker-scaffold01995-augustus-gene-0.33, maker-scaffold04070-snap-gene-0.14, g45733, maker-scaffold00587-snap-gene-0.44, g65951, g5640, maker-scaffold02549-snap-gene-0.32, g39471, g64107, maker-scaffold07571-snap-gene-0.11, maker-scaffold03973-snap-gene-0.14, maker-scaffold11072-snap-gene-0.8, g42017, g68819, g5479, g3975, augustus_masked-scaffold01861-abinit-gene-0.8, maker-scaffold01259-augustus-gene-0.31, g1488, g17535, g78582, g37663, augustus_masked-scaffold02094-abinit-gene-0.7, g76197, g69670,
augustus_masked-scaffold20855-abinit-gene-0.0, augustus_masked-scaffold03282-abinit-gene-0.2, augustus_masked-scaffold00123-abinit-gene-0.6, g42505, g62005, g1283, g24548, g75414, g73950, augustus_masked-scaffold12998-abinit-gene-0.3, maker-scaffold00899-augustus-gene-0.36, augustus_masked-scaffold05134-abinit-gene-0.4, augustus_masked-scaffold40360-abinit-gene-0.1, maker-scaffold01846-snap-gene-0.47, maker-scaffold06447-snap-gene-0.16, maker-scaffold01479-augustus-gene-0.26, g28104, g42600, g12163, maker-scaffold03267-snap-gene-0.18, g20596, g74748, maker-scaffold01252-snap-gene-0.48, augustus_masked-scaffold08026-abinit-gene-0.3, maker-scaffold01190-snap-gene-0.33,
g72409, g78979, augustus_masked-scaffold02527-abinit-gene-0.2, g17119, g29810, g38703, g79394, maker-scaffold00797-augustus-gene-0.23, g57015, maker-scaffold01628-augustus-gene-0.26, g32261, augustus_masked-scaffold09491-abinit-gene-0.2, augustus_masked-scaffold35028-abinit-gene-0.2, g4326, maker-scaffold09933-snap-gene-0.11, maker-scaffold00192-augustus-gene-0.24, g12916, maker-scaffold00540-snap-gene-0.40, g79028, g39132, g54688, augustus_masked-scaffold01004-abinit-gene-0.4, g11928, g5632, maker-scaffold04558-augustus-gene-0.8,
g79878, maker-scaffold06007-snap-gene-0.23, maker-scaffold00990-augustus-gene-0.21, augustus_masked-scaffold16217-abinit-gene-0.3, g5526, maker-scaffold00814-augustus-gene-0.29, augustus_masked-scaffold01331-abinit-gene-0.5, g79625, augustus_masked-scaffold00739-abinit-gene-0.20, g54011, g37584, augustus_masked-scaffold30351-abinit-gene-0.0, g26462, g51106, g8793, g72487, maker-scaffold00446-augustus-gene-0.31, maker-scaffold09606-snap-gene-0.16, g748, g19668, g2612, maker-scaffold08974-augustus-gene-0.9, maker-scaffold00186-snap-gene-0.41, maker-scaffold01485-augustus-gene-0.31, augustus_masked-scaffold04818-abinit-gene-0.5,
maker-scaffold01170-snap-gene-0.40, maker-scaffold02697-snap-gene-0.23, maker-scaffold00522-snap-gene-0.41, augustus_masked-scaffold03655-abinit-gene-0.3, g1453, maker-scaffold18892-augustus-gene-0.4, g77375, snap_masked-scaffold36134-abinit-gene-0.5, g551, snap_masked-scaffold07412-abinit-gene-0.8, g74426, g55286, g1689, g58122, augustus_masked-scaffold00110-abinit-gene-1.10, g59877, maker-scaffold05953-snap-gene-0.11, maker-scaffold13257-augustus-gene-0.11, g67392, g52995, g8484, g19095, g8406, g76920, augustus_masked-scaffold05278-abinit-gene-0.3,
g64834, g31098, g46760, g77773, maker-scaffold16955-augustus-gene-0.3, g68076, g27097, augustus_masked-scaffold04735-abinit-gene-0.4, g5869, g19372, g48411, g19325, augustus_masked-scaffold00774-abinit-gene-0.19, maker-scaffold00062-augustus-gene-0.20, g57471, g47935, g28597, g45597, augustus_masked-scaffold00922-abinit-gene-0.6, g22820, g70555, maker-scaffold25410-augustus-gene-0.3, g73027, maker-scaffold29128-snap-gene-0.3, maker-scaffold00297-snap-gene-1.22,
maker-scaffold00582-augustus-gene-0.66, g56468, g30007, g58774, maker-scaffold02556-augustus-gene-0.15, g28099, g58475, g52575, g8178, g73739, g11930, augustus_masked-scaffold00838-abinit-gene-0.12, g8627, g76201, g10541, g51208, g23030, maker-scaffold01695-augustus-gene-0.23, g59887, g78364, g35365, g76104, g34785, augustus_masked-scaffold16276-abinit-gene-0.1, maker-scaffold16938-snap-gene-0.10,
maker-scaffold01615-snap-gene-0.46, maker-scaffold07219-augustus-gene-0.9, g9452, augustus_masked-scaffold00884-abinit-gene-0.8, maker-scaffold01856-augustus-gene-0.25, g71036, g76600, g18342, g43742, g54121, g69288, snap_masked-scaffold14210-abinit-gene-0.9, augustus_masked-scaffold02790-abinit-gene-0.8, augustus_masked-scaffold01008-abinit-gene-0.0, g60146, g3139, g63664, g1373, maker-scaffold02767-augustus-gene-0.24, g5584, g57724, g7081, g5990, g50885, g59384,
augustus_masked-scaffold06396-abinit-gene-0.2, g8050, g50145, snap_masked-scaffold08584-abinit-gene-0.10, g80133, augustus_masked-scaffold07442-abinit-gene-0.2, maker-scaffold08905-snap-gene-0.8, g78351, g37485, g45086, g11057, maker-scaffold01600-augustus-gene-0.27, maker-scaffold05514-augustus-gene-0.23, maker-scaffold07340-augustus-gene-0.5, maker-scaffold01110-augustus-gene-0.32, g27506, maker-scaffold01263-snap-gene-0.34, maker-scaffold07390-snap-gene-0.6, maker-scaffold07020-snap-gene-0.8, maker-scaffold31002-snap-gene-0.3, snap_masked-scaffold27102-abinit-gene-0.2, g63305, maker-scaffold02060-augustus-gene-0.31, maker-scaffold07854-snap-gene-0.23, g45266,
g76437, maker-scaffold08299-augustus-gene-0.10, augustus_masked-scaffold38922-abinit-gene-0.1, g26361, augustus_masked-scaffold14594-abinit-gene-0.2, maker-scaffold09856-augustus-gene-0.7, augustus_masked-scaffold11862-abinit-gene-0.1, g33223, maker-scaffold00529-augustus-gene-0.24, maker-scaffold00823-augustus-gene-0.46, g13005, g46840, augustus_masked-scaffold08938-abinit-gene-0.0, g52841, g36625, g18291, augustus_masked-scaffold07436-abinit-gene-0.1, maker-scaffold02203-augustus-gene-0.25, g73932, g68969, g5474, augustus_masked-scaffold17560-abinit-gene-0.0, g33090, maker-scaffold00766-augustus-gene-0.35, g75873,
g79113, g77965, augustus_masked-scaffold13422-abinit-gene-0.0, g12838, maker-scaffold14381-snap-gene-0.10, augustus_masked-scaffold08512-abinit-gene-0.1, g10939, augustus_masked-scaffold35028-abinit-gene-0.1, g1861, maker-scaffold00389-augustus-gene-1.14, maker-scaffold03240-snap-gene-0.25, g21491, maker-scaffold00135-augustus-gene-1.31, g25672, maker-scaffold00049-snap-gene-1.50, g65887, augustus_masked-scaffold31283-abinit-gene-0.0, g20479, maker-scaffold02784-augustus-gene-0.30, g77674, maker-scaffold01320-augustus-gene-0.38, g5496, maker-scaffold19998-augustus-gene-0.3, g41613, augustus_masked-scaffold04500-abinit-gene-0.1,
g15955, g55087, augustus_masked-scaffold08599-abinit-gene-0.3, g5333, g43144, augustus_masked-scaffold10203-abinit-gene-0.0, g4520, maker-scaffold16157-snap-gene-0.4, g62861, g18799, g52688, maker-scaffold00074-augustus-gene-0.31, g6470, g62938, g55900, g58872, g33126, maker-scaffold01728-augustus-gene-0.25, augustus_masked-scaffold06517-abinit-gene-0.7, maker-scaffold15474-augustus-gene-0.10, g43459, g12566, maker-scaffold01395-snap-gene-0.40, g30720, g47900,
augustus_masked-scaffold00485-abinit-gene-0.2, g78845, maker-scaffold04165-augustus-gene-0.22, g37852, g31748, g39422, augustus_masked-scaffold06982-abinit-gene-0.3, g78386, g30289, g50479, g56184, augustus_masked-scaffold00004-abinit-gene-0.13, g28561, g47695, g71605, g31255, g23104, g44951, g32373, g52220, augustus_masked-scaffold08917-abinit-gene-0.2, g35094, g36521, maker-scaffold13618-snap-gene-0.4, g25744
